MapMan bin: Protein translocation > mitochondrion > outer mitochondrion membrane TOM translocation system > component Tom7
Species: Schrenkiella parvula
Database: MapMan bin assignment (PLAZA 5.0)
Identifier: 23.2.1.3
Parent bin: Protein translocation > mitochondrion > outer mitochondrion membrane TOM translocation system

Genes assigned to this bin (2):
- Sp7g21690
- Sp7g00380
